Organism: Fusarium denticulatum. Proteins placed by automatic annotation (unreviewed entries).

Member: nitrite reductase [NAD(P)H] (EC 1.7.1.4); nitrite reductase (NADH) (EC 1.7.1.15). Genes: FDENT_2563 (A0A8H5XFN1)
  NH4(+) + 3 NAD(+) + 2 H2O = nitrite + 3 NADH + 5 H(+) [RHEA:24628]
  NH4(+) + 3 NADP(+) + 2 H2O = nitrite + 3 NADPH + 5 H(+) [RHEA:24632]

Pathway: nitrate reduction (assimilation) (nitrogen metabolism) in Fusarium denticulatum.
